Pathway: Glycerophospholipid metabolism - Curtobacterium poinsettiae
KEGG pathway cpon00564
Organism: Curtobacterium poinsettiae (Prokaryotes > Bacteria > Actinomycetota > Curtobacterium)
Genes are placed on KEGG's reference pathway by orthology. The organism may not use every step.
Only part of this genome's gene assignments is listed here.
Class: Metabolism > Lipid metabolism

## Reactions
- Phosphatidylcholine => Choline phosphate + 1,2-Diacyl-sn-glycerol. Phosphatidylcholine + H2O <=> 1,2-Diacyl-sn-glycerol + Choline phosphate (R01312, EC 3.1.4.3). Catalysed by phospholipase C: N8D78_05035.
- Phosphatidylethanolamine => Ethanolamine phosphate + 1,2-Diacyl-sn-glycerol. Phosphatidylethanolamine + H2O <=> 1,2-Diacyl-sn-glycerol + Ethanolamine phosphate (R02052, EC 3.1.4.3). Catalysed by phospholipase C: N8D78_05035.
- CDP-diacylglycerol => Phosphatidylglycerophosphate. CDP-diacylglycerol + sn-Glycerol 3-phosphate <=> CMP + Phosphatidylglycerophosphate (R01801, EC 2.7.8.5). Catalysed by CDP-diacylglycerol---glycerol-3-phosphate 3-phosphatidyltransferase: pgsA (N8D78_08020).
- Phosphatidylglycerol => 1,2-Diacyl-sn-glycerol + 1,2-Diacyl-sn-glycerol. Phosphatidylglycerol + H2O <=> 1,2-Diacyl-sn-glycerol + sn-Glycerol 3-phosphate (R02027, EC 3.1.4.3). Catalysed by phospholipase C: N8D78_05035.
- Phosphatidylglycerol => Cardiolipin. 2 Phosphatidylglycerol <=> Cardiolipin + Glycerol (R07390, EC 2.7.8.-). Catalysed by cardiolipin synthase A/B: cls (N8D78_14530).
